Vesicle trafficking > post-Golgi trafficking > clathrin coated vesicle (CCV) machinery > TPLATE cargo co-adaptor complex > component TWD40
Carpinus fangiana, MapMan bin assignment (PLAZA 5.0)

Identifier: 22.3.1.7.4
Parent bin: Vesicle trafficking > post-Golgi trafficking > clathrin coated vesicle (CCV) machinery > TPLATE cargo co-adaptor complex

Genes assigned to this bin (2):
- Cfa004406
- Cfa003996
